# Nitrogen metabolism - Bacillus carboniphilus
KEGG pathway bcao00910
Organism: Bacillus carboniphilus (Prokaryotes > Bacteria > Bacilli > Bacillus)
Projected from a reference pathway through KEGG orthologs, so not all of it need apply to this organism.
Class: Metabolism > Energy metabolism

The biological process of the nitrogen cycle is a complex interplay among different microorganisms catalyzing different reactions, where nitrogen is found in various oxidation states ranging from +5 in nitrate to -3 in ammonia. The core nitrogen cycle involves four reduction pathways and two oxidation pathways. Nitrogen fixation is the process of reducing atmospheric molecular nitrogen to ammonia, a biologically useful reduced form incorporated into amino acids and other vital compounds. The ability of fixing atmospheric nitrogen by the nitrogenase enzyme complex is present in restricted prokaryotes (diazotrophs). The other reduction pathways are assimilatory nitrate reduction and dissimilatory nitrate reduction both for conversion to ammonia, and denitrification. Denitrification is a respiration in which nitrate or nitrite is reduced as a terminal electron acceptor under low oxygen or anoxic conditions, producing gaseous nitrogen compounds (N2, NO and N2O) to the atmosphere. The two oxidation pathways are nitrification and anaerobic ammonium oxidation (anammox). Nitrification is the oxidation of ammonia (NH3) with oxygen into nitrite followed by the oxidation of nitrite into nitrate. The first step is performed by ammonia-oxidizing microorganisms (e.g., Nitrosomonas and Nitrosococcus) and the second step by nitrite-oxidizing microorganisms (e.g., Nitrobacter). Anammox is a biochemical process of oxidizing ammonium (NH4+) into dinitrogen gas (N2) using nitrite as an electron acceptor. It occurs in the anammoxosome, a membrane bound compartment inside the cytoplasm, of anammox bacteria (e.g., Planctomycetes).

Reactions:
- Nitrite => Ammonia. Ammonia + 2 H2O + 6 Oxidized ferredoxin <=> Nitrite + 6 Reduced ferredoxin + 6 H+ (R00790, EC 1.7.7.1). Catalysed by ferredoxin-nitrite reductase: LC087_05395.
- CO2 => HCO3-. HCO3- + H+ <=> CO2 + H2O (R10092, EC 4.2.1.1). Catalysed by carbonic anhydrase: LC087_02355, LC087_09335.

Other genes on the map:
- LC087_16995: MFS transporter [K02575]
